Cell cycle > mitosis and meiosis > chromosome segregation > kinetochore proteins > Mis12 center kinetochore protein
Arabidopsis thaliana, MapMan bin assignment (Mercator4 X4, Ensembl Plants 39)

Identifier: 13.3.3.2.3
Parent bin: Cell cycle > mitosis and meiosis > chromosome segregation > kinetochore proteins

Genes assigned to this bin (1):
- MIS12 (minichromosome instability 12 (mis12)-like protein)
